# Cysteine and methionine metabolism - Durio zibethinus (durian)
KEGG pathway dzi00270
Organism: Durio zibethinus (durian) (Eukaryotes > Plants > Eudicots > Mallow family)
Genes are placed on KEGG's reference pathway by orthology. The organism may not use every step.
Class: Metabolism > Amino acid metabolism

Cysteine and methionine are sulfur-containing amino acids. Cysteine is synthesized from serine through different pathways in different organism groups. In bacteria and plants, cysteine is converted from serine (via acetylserine) by transfer of hydrogen sulfide. In animals, methionine-derived homocysteine is used as sulfur source and its condensation product with serine (cystathionine) is converted to cysteine. Cysteine is metabolized to pyruvate in multiple routes. Methionine is an essential amino acid, which animals cannot synthesize. In bacteria and plants, methionine is synthesized from aspartate. S-Adenosylmethionine (SAM), synthesized from methionine and ATP, is a methyl group donor in many important transfer reactions including DNA methylation for regulation of gene expression. SAM may also be used to regenerate methionine in the methionine salvage pathway.

Methionine salvage pathway (module M00034, complete in this genome)
1. L-Methionine => S-Adenosyl-L-methionine. Orthophosphate + Diphosphate + S-Adenosyl-L-methionine <=> ATP + L-Methionine + H2O (R00177, EC 2.5.1.6). Catalysed by S-adenosylmethionine synthetase: 111311025, 111314036, 111279193, SAM-2 (111304951), 111306978, 111296236, 111293717, 111279927.
2. S-Adenosyl-L-methionine => S-Adenosylmethioninamine. S-Adenosyl-L-methionine + H+ <=> S-Adenosylmethioninamine + CO2 (R00178, EC 4.1.1.50). Catalysed by S-adenosylmethionine decarboxylase: 111304250, 111318202, 111286226, 111307435, 111280067, 111287069, 111305789, 111298560, 111298561, 111282309.
3. S-Adenosylmethioninamine => 5'-Methylthioadenosine. S-Adenosylmethioninamine + Putrescine <=> 5'-Methylthioadenosine + Spermidine (R01920, EC 2.5.1.16). Catalysed by spermidine synthase: 111289123, 111290258, 111288316, 111290606, 111280556, 111281842.
4. 5'-Methylthioadenosine => 5-Methylthio-D-ribose. 5'-Methylthioadenosine + H2O <=> Adenine + 5-Methylthio-D-ribose (R01401, EC 3.2.2.16). Catalysed by 5'-methylthioadenosine nucleosidase: 111308777, 111297586.
5. 5-Methylthio-D-ribose => S-Methyl-5-thio-D-ribose 1-phosphate. ATP + 5-Methylthio-D-ribose <=> ADP + S-Methyl-5-thio-D-ribose 1-phosphate (R04143, EC 2.7.1.100). Catalysed by 5-methylthioribose kinase: MTK (111308986), 111282288.
6. S-Methyl-5-thio-D-ribose 1-phosphate <=> S-Methyl-5-thio-D-ribulose 1-phosphate (R04420, EC 5.3.1.23). Catalysed by methylthioribose-1-phosphate isomerase: 111300383, 111304161.
7. S-Methyl-5-thio-D-ribulose 1-phosphate => 2,3-Diketo-5-methylthiopentyl-1-phosphate. S-Methyl-5-thio-D-ribulose 1-phosphate <=> 2,3-Diketo-5-methylthiopentyl-1-phosphate + H2O (R07392, EC 4.2.1.109). Catalysed by methylthioribulose 1-phosphate dehydratase / enolase-phosphatase E1: 111301689, 111275846.
8. 2,3-Diketo-5-methylthiopentyl-1-phosphate => 2-Hydroxy-3-keto-5-methylthiopentenyl-1-phosphate. Reaction R07393. No gene is listed for this step.
9. 2-Hydroxy-3-keto-5-methylthiopentenyl-1-phosphate => 1,2-Dihydroxy-5-(methylthio)pent-1-en-3-one. Reaction R07394. No gene is listed for this step.
- Alternative to steps 8-9: 2,3-Diketo-5-methylthiopentyl-1-phosphate => 1,2-Dihydroxy-5-(methylthio)pent-1-en-3-one. 2,3-Diketo-5-methylthiopentyl-1-phosphate + H2O <=> 1,2-Dihydroxy-5-(methylthio)pent-1-en-3-one + Orthophosphate (R07395, EC 3.1.3.77). Catalysed by methylthioribulose 1-phosphate dehydratase / enolase-phosphatase E1: 111301689, 111275846.
10. 1,2-Dihydroxy-5-(methylthio)pent-1-en-3-one => 4-Methylthio-2-oxobutanoic acid. 1,2-Dihydroxy-5-(methylthio)pent-1-en-3-one + Oxygen <=> 4-Methylthio-2-oxobutanoic acid + Formate (R07364, EC 1.13.11.54). Catalysed by 1,2-dihydroxy-3-keto-5-methylthiopentene dioxygenase: 111280206, 111306660, ARD4 (111307352).
11. 4-Methylthio-2-oxobutanoic acid => L-Methionine. 4-Methylthio-2-oxobutanoic acid + L-Glutamate <=> L-Methionine + 2-Oxoglutarate (R07396, EC 2.6.1.5). Catalysed by tyrosine aminotransferase: 111286878, 111290950, 111290961, 111298478, TAT7 (111275860), 111290976. Alternatively: L-Glutamine + 4-Methylthio-2-oxobutanoic acid <=> 2-Oxoglutaramate + L-Methionine (R12507, EC 2.6.1.117). Catalysed by L-glutamine---4-(methylsulfanyl)-2-oxobutanoate aminotransferase: 111298124, 111312317.

Methionine biosynthesis, aspartate => homoserine => methionine (module M00017, complete in this genome)
1. L-Aspartate => 4-Phospho-L-aspartate. ATP + L-Aspartate <=> ADP + 4-Phospho-L-aspartate (R00480, EC 2.7.2.4). Catalysed by aspartate kinase: 111315872, 111298465, 111292933; bifunctional aspartokinase / homoserine dehydrogenase 1: 111276807.
2. 4-Phospho-L-aspartate => L-Aspartate 4-semialdehyde. L-Aspartate 4-semialdehyde + Orthophosphate + NADP+ <=> 4-Phospho-L-aspartate + NADPH + H+ (R02291, EC 1.2.1.11). Catalysed by aspartate-semialdehyde dehydrogenase: 111317558, 111282954.
3. L-Aspartate 4-semialdehyde <=> L-Homoserine. L-Homoserine + NAD+ <=> L-Aspartate 4-semialdehyde + NADH + H+ (R01773, EC 1.1.1.3). Catalysed by bifunctional aspartokinase / homoserine dehydrogenase 1: 111276807. Alternatively: L-Homoserine + NADP+ <=> L-Aspartate 4-semialdehyde + NADPH + H+ (R01775, EC 1.1.1.3). Catalysed by bifunctional aspartokinase / homoserine dehydrogenase 1: 111276807.
4. L-Homoserine <=> O-Succinyl-L-homoserine. Reaction R01777. No gene is listed for this step.
5. O-Succinyl-L-homoserine => L-Cystathionine. O-Succinyl-L-homoserine + L-Cysteine <=> L-Cystathionine + Succinate (R03260, EC 2.5.1.48). Catalysed by cystathionine gamma-synthase: 111299630, 111292121.
6. From the product of step 3: L-Homoserine => O-Phospho-L-homoserine. ATP + L-Homoserine <=> ADP + O-Phospho-L-homoserine (R01771, EC 2.7.1.39). Catalysed by homoserine kinase: HSK (111294974).
7. O-Phospho-L-homoserine => L-Cystathionine. O-Phospho-L-homoserine + L-Cysteine <=> L-Cystathionine + Orthophosphate (R13363, EC 2.5.1.160). Catalysed by plant cystathionine gamma-synthase: 111299630, 111292121.
8. L-Cystathionine => L-Homocysteine. L-Cystathionine + H2O <=> L-Homocysteine + Ammonia + Pyruvate (R01286, EC 4.4.1.13). Catalysed by cysteine-S-conjugate beta-lyase: CBL (111311456).
9. L-Homocysteine => L-Methionine. 5-Methyltetrahydropteroyltri-L-glutamate + L-Homocysteine <=> Tetrahydropteroyltri-L-glutamate + L-Methionine (R04405, EC 2.1.1.14). Catalysed by 5-methyltetrahydropteroyltriglutamate--homocysteine methyltransferase: 111293792, 111295901, 111285002, 111277019.

Ethylene biosynthesis, methionine => ethylene (module M00368, complete in this genome)
1. L-Methionine => S-Adenosyl-L-methionine. Reaction R00177 (111311025, 111314036, 111279193, SAM-2, 111306978, 111296236, 111293717, 111279927), as in step 1 of module M00034.
2. S-Adenosyl-L-methionine => 1-Aminocyclopropane-1-carboxylate. S-Adenosyl-L-methionine <=> 1-Aminocyclopropane-1-carboxylate + 5'-Methylthioadenosine (R00179, EC 4.4.1.14). Catalysed by 1-aminocyclopropane-1-carboxylate synthase: 111316169, 111310818, 111292064, 111300706, 111292921, 111304187, 111284503; 1-aminocyclopropane-1-carboxylate synthase 1/2/6: 111313897, 111313319, 111315659, 111304783, ACS6 (111289473).
3. 1-Aminocyclopropane-1-carboxylate => Ethylene. 1-Aminocyclopropane-1-carboxylate + Ascorbate + Oxygen <=> Ethylene + Cyanide ion + Dehydroascorbate + CO2 + 2 H2O (R07214, EC 1.14.17.4). Catalysed by aminocyclopropanecarboxylate oxidase: ACO1 (111286434), 111283785, 111314546, 111305593, 111315666, 111298503, 111283833, 111274040, 111278683, 111312261.

Cysteine biosynthesis, serine => cysteine (module M00021, complete in this genome)
1. L-Serine <=> O-Acetyl-L-serine. L-Serine + Acetyl-CoA <=> O-Acetyl-L-serine + CoA (R00586, EC 2.3.1.30). Catalysed by serine O-acetyltransferase: SERAT1;1 (111286201), SERAT2;1 (111275602), SERAT3;2 (111293077).
2. O-Acetyl-L-serine + Hydrogen sulfide => L-Cysteine. O-Acetyl-L-serine + Hydrogen sulfide <=> L-Cysteine + Acetate (R00897, EC 2.5.1.47). Catalysed by cysteine synthase: 111295316, 111295318, 111275591, 111307678, 111279271, 111277215, 111287519; L-3-cyanoalanine synthase/ cysteine synthase: CYSC1 (111304748).

Methionine degradation (module M00035, partly present)
1. L-Methionine => S-Adenosyl-L-methionine. Reaction R00177 (111311025, 111314036, 111279193, SAM-2, 111306978, 111296236, 111293717, 111279927), as in step 1 of module M00034.
2. S-Adenosyl-L-methionine => S-Adenosyl-L-homocysteine. S-Adenosyl-L-methionine + DNA cytosine <=> S-Adenosyl-L-homocysteine + 5-Methylcytosine in DNA (R04858, EC 2.1.1.37). Catalysed by DNA (cytosine-5)-methyltransferase 1: CMT3 (111289926), 111289302, 111291816, 111289992, 111278868, 111282428; DNA (cytosine-5)-methyltransferase 3: 111283359, 111276713, 111315754.
3. S-Adenosyl-L-homocysteine => L-Homocysteine. S-Adenosyl-L-homocysteine + H2O <=> Adenosine + L-Homocysteine (R00192, EC 3.13.2.1). Catalysed by adenosylhomocysteinase: 111289920, 111307832, 111279768, 111279773, 111288159.
4. L-Serine + L-Homocysteine => L-Cystathionine. Reaction R01290. No gene is listed for this step.

Further reactions
- L-Methionine => Methanethiol. L-Methionine + H2O <=> Methanethiol + Ammonia + 2-Oxobutanoate (R00654, EC 4.4.1.11). Catalysed by methionine-gamma-lyase: 111315809, 111287425, 111290112, 111308047.
- L-Methionine => 4-Methylthio-2-oxobutanoic acid. L-Methionine + Indolepyruvate <=> 4-Methylthio-2-oxobutanoic acid + L-Tryptophan (R12055, EC 2.6.1.-). Catalysed by aromatic aminotransferase: 111274487.
- S-Adenosyl-L-methionine => Nicotianamine + 5'-Methylthioadenosine. 3 S-Adenosyl-L-methionine <=> 3 5'-Methylthioadenosine + Nicotianamine (R00075, EC 2.5.1.43). Catalysed by nicotianamine synthase: 111277381, 111307514, 111296000, 111301967.
- 1,2-Dihydroxy-5-(methylthio)pent-1-en-3-one => 3-(Methylthio)propanoate. 1,2-Dihydroxy-5-(methylthio)pent-1-en-3-one + Oxygen <=> 3-(Methylthio)propanoate + Formate + CO (R07363, EC 1.13.11.53). Catalysed by 1,2-dihydroxy-3-keto-5-methylthiopentene dioxygenase: 111280206, 111306660, ARD4.
- L-Homocysteine => L-Methionine. S-Methyl-L-methionine + L-Homocysteine <=> 2 L-Methionine (R11063, EC 2.1.1.10). Catalysed by homocysteine S-methyltransferase: 111291509, HMT-1 (111317803), 111283426.
- O-Acetyl-L-homoserine => L-Homocysteine. O-Acetyl-L-homoserine + Thiosulfate + Thioredoxin + H+ <=> L-Homocysteine + Sulfite + Thioredoxin disulfide + Acetate (R02026). Catalysed by cystathionine gamma-synthase: 111299630, 111292121.
- O-Acetyl-L-homoserine => L-Cystathionine. O-Acetyl-L-homoserine + L-Cysteine <=> L-Cystathionine + Acetate (R03217, EC 2.5.1.48). Catalysed by cystathionine gamma-synthase: 111299630, 111292121.
- O-Succinyl-L-homoserine => 2-Oxobutanoate. O-Succinyl-L-homoserine + H2O <=> 2-Oxobutanoate + Succinate + Ammonia (R00999, EC 2.5.1.48). Catalysed by cystathionine gamma-synthase: 111299630, 111292121.
- 2-Oxobutanoate <=> (S)-2-Aminobutanoate. (S)-2-Aminobutanoate + 2-Oxoglutarate <=> 2-Oxobutanoate + L-Glutamate (R10991, EC 2.6.1.42). Catalysed by branched-chain amino acid aminotransferase: 111317033, 111299918, 111312518, 111308626, 111315482, 111308180, 111298171.
- (S)-2-Aminobutanoate => gamma-L-Glutamyl-L-2-aminobutyrate. ATP + L-Glutamate + (S)-2-Aminobutanoate <=> ADP + Orthophosphate + gamma-L-Glutamyl-L-2-aminobutyrate (R10993, EC 6.3.2.2). Catalysed by glutamate---cysteine ligase: 111318669, 111291428, 111306558.
- gamma-L-Glutamyl-L-2-aminobutyrate => Ophthalmate. ATP + gamma-L-Glutamyl-L-2-aminobutyrate + Glycine <=> ADP + Orthophosphate + Ophthalmate (R10994, EC 6.3.2.3). Catalysed by glutathione synthase: 111292045.
- 2-Oxobutanoate <=> (S)-2-Aminobutanoate. L-Alanine + 2-Oxobutanoate <=> Pyruvate + (S)-2-Aminobutanoate (R10992, EC 2.6.1.44). Catalysed by alanine-glyoxylate transaminase / (R)-3-amino-2-methylpropionate-pyruvate transaminase: 111307641, 111307642, AGT2 (111293087), 111279663.
- O-Succinyl-L-homoserine => L-Homocysteine. O-Succinyl-L-homoserine + Hydrogen sulfide <=> L-Homocysteine + Succinate (R01288, EC 2.5.1.48). Catalysed by cystathionine gamma-synthase: 111299630, 111292121.
- L-Cysteine <=> Pyruvate. L-Cysteine + H2O <=> Hydrogen sulfide + Pyruvate + Ammonia (R00782, EC 4.4.1.13, 4.4.1.28). Catalysed by cysteine-S-conjugate beta-lyase: CBL; L-cysteine desulfhydrase: 111295641, 111314027.
- 3-Sulfino-L-alanine => 3-Sulfinylpyruvate. 3-Sulfino-L-alanine + 2-Oxoglutarate <=> 3-Sulfinylpyruvate + L-Glutamate (R02619, EC 2.6.1.1). Catalysed by aspartate aminotransferase, chloroplastic: 111302861, ASP5 (111286229); aspartate aminotransferase, cytoplasmic: 111302930, 111302931, 111299111, 111309580, 111284590, 111303202; aspartate aminotransferase, mitochondrial: 111307634, 111299691.
- Mercaptopyruvate => 3-Mercaptolactate. 3-Mercaptolactate + NAD+ <=> Mercaptopyruvate + NADH + H+ (R03104, EC 1.1.1.27). Catalysed by L-lactate dehydrogenase: 111290053, 111315299.
- Mercaptopyruvate => Pyruvate. Mercaptopyruvate + Thioredoxin <=> Hydrogen sulfide + Pyruvate + Thioredoxin disulfide (R03105, EC 2.8.1.2). Catalysed by thiosulfate/3-mercaptopyruvate sulfurtransferase: 111298928, 111276070.
- L-Cysteine <=> Mercaptopyruvate. L-Cysteine + 2-Oxoglutarate <=> Mercaptopyruvate + Glutamate (R00896, EC 2.6.1.1). Catalysed by aspartate aminotransferase, chloroplastic: 111302861, ASP5; aspartate aminotransferase, cytoplasmic: 111302930, 111302931, 111299111, 111309580, 111284590, 111303202; aspartate aminotransferase, mitochondrial: 111307634, 111299691.
- L-Cysteate <=> 3-Sulfopyruvate. L-Cysteate + 2-Oxoglutarate <=> 3-Sulfopyruvate + L-Glutamate (R02433, EC 2.6.1.1). Catalysed by aspartate aminotransferase, chloroplastic: 111302861, ASP5; aspartate aminotransferase, cytoplasmic: 111302930, 111302931, 111299111, 111309580, 111284590, 111303202; aspartate aminotransferase, mitochondrial: 111307634, 111299691.
- D-Cysteine => Pyruvate. D-Cysteine + H2O <=> Hydrogen sulfide + Ammonia + Pyruvate (R01874, EC 4.4.1.15). Catalysed by D-cysteine desulfhydrase: D-CDES (111282402), 111282800.
- L-Cystine => Thiocysteine. L-Cystine + H2O <=> Pyruvate + Ammonia + Thiocysteine (R02408, EC 4.4.1.13). Catalysed by cysteine-S-conjugate beta-lyase: CBL.
- O-Phospho-L-serine <=> 3-Phosphonooxypyruvate. O-Phospho-L-serine + 2-Oxoglutarate <=> 3-Phosphonooxypyruvate + L-Glutamate (R04173, EC 2.6.1.52). Catalysed by phosphoserine aminotransferase: 111317280, 111293490.
- 3-Phosphonooxypyruvate <=> 3-Phospho-D-glycerate. 3-Phospho-D-glycerate + NAD+ <=> 3-Phosphonooxypyruvate + NADH + H+ (R01513, EC 1.1.1.95). Catalysed by D-3-phosphoglycerate dehydrogenase / 2-oxoglutarate reductase: 111298698, 111282264, 111314862, 111308977.
- O-Phospho-L-serine => L-Cysteine. O-Phospho-L-serine + Hydrogen sulfide <=> L-Cysteine + Orthophosphate (R07274, EC 2.5.1.47). Catalysed by cysteine synthase: 111295316, 111295318, 111275591, 111307678, 111279271, 111277215, 111287519.
- O-Acetyl-L-serine => S-Sulfo-L-cysteine. O-Acetyl-L-serine + Thiosulfate <=> S-Sulfo-L-cysteine + Acetate (R03132, EC 2.5.1.144). Catalysed by S-sulfo-L-cysteine synthase (O-acetyl-L-serine-dependent): 111294222, 111276993.
- (2R)-3-Sulfolactate <=> 3-Sulfopyruvate. (2R)-3-Sulfolactate + NAD+ <=> 3-Sulfopyruvate + NADH + H+ (R07136, EC 1.1.1.37). Catalysed by malate dehydrogenase: 111305891, 111306718, 111279212, 111292056; malate dehydrogenase: MDH (111289539), 111312527, 111283663, 111274989, 111301719, 111308638, 111293205.

Compounds on the reference map, across all species
S-Adenosyl-L-methionine; S-Adenosyl-L-homocysteine; Pyruvate; L-Alanine; L-Aspartate; Glutathione; Sulfate; L-Serine; L-Methionine; Sulfite; L-Cysteine; 2-Oxobutanoate; L-Homocysteine; 5'-Methylthioadenosine; 3-Phospho-D-glycerate; L-Homoserine; Hydrogen sulfide; Methanethiol; L-Aspartate 4-semialdehyde; L-Cystine; L-Cysteate; 3-Sulfino-L-alanine; D-Cysteine; Mercaptopyruvate; O-Acetyl-L-serine; O-Phospho-L-serine; O-Acetyl-L-homoserine; O-Phospho-L-homoserine; O-Succinyl-L-homoserine; S-Adenosylmethioninamine; 4-Methylthio-2-oxobutanoic acid; 1-Aminocyclopropane-1-carboxylate; L-Homocystine; Thiocysteine; Dehydroalanine; L-Cystathionine; (S)-2-Aminobutanoate; L-Methionine S-oxide; 4-Phospho-L-aspartate; 5-Methylthio-D-ribose; N-Formylmethionine; 3-Phosphonooxypyruvate; S-Inosyl-L-homocysteine; S-Ribosyl-L-homocysteine; S-Methyl-5-thio-D-ribose 1-phosphate; S-Methyl-5-thio-D-ribulose 1-phosphate; Nicotianamine; Aminoacyl-L-methionine; S-Glutathionyl-L-cysteine; 3-Sulfinylpyruvate; 3-Sulfopyruvate; 3-Mercaptolactate; S-Sulfo-L-cysteine; Ethylene; 3-(Methylthio)propanoate; Sulfur dioxide; 1-Deoxy-D-xylulose 5-phosphate; HSO3-; (S)-3-Sulfolactate; (2R)-3-Sulfolactate; 1,2-Dihydroxy-5-(methylthio)pent-1-en-3-one; 2,3-Diketo-5-methylthiopentyl-1-phosphate; 2-Hydroxy-3-keto-5-methylthiopentenyl-1-phosphate; N-Acyl-L-homoserine lactone; 5'-S-Methyl-5'-thioinosine; gamma-L-Glutamyl-L-2-aminobutyrate; Ophthalmate; S-Methyl-1-thio-D-xylulose 5-phosphate

Modules complete in this genome
- Cysteine biosynthesis, serine => cysteine (M00021)
- Ethylene biosynthesis, methionine => ethylene (M00368)
- Methionine salvage pathway (M00034)
- Methionine biosynthesis, aspartate => homoserine => methionine (M00017)

Related pathways
- Glycolysis / Gluconeogenesis; Alanine, aspartate and glutamate metabolism; Glycine, serine and threonine metabolism; Valine, leucine and isoleucine biosynthesis; Taurine and hypotaurine metabolism; Glutathione metabolism; Pyruvate metabolism; Propanoate metabolism; Pantothenate and CoA biosynthesis; Terpenoid backbone biosynthesis; Sulfur metabolism
